MapMan bin: Protein translocation > endoplasmic reticulum > co-translational insertion system > SRP (signal recognition particle) receptor complex > component SR-beta
Species: Helianthus annuus
Database: MapMan bin assignment (PLAZA 5.0)
Identifier: 23.3.1.2.2
Parent bin: Protein translocation > endoplasmic reticulum > co-translational insertion system > SRP (signal recognition particle) receptor complex

Genes assigned to this bin (1):
- HanXRQChr13g0415431
